EMBL GEMs Agrococcus baldri IAM 15147: genome-scale metabolic model of Agrococcus baldri IAM 15147
Built automatically with CarveMe from the RefSeq genome (Machado et al. 2018, PMID 30192979).

The model has 1287 reactions, 942 metabolites and 640 genes. Metabolites by compartment: cytosol 693, periplasm 127, extracellular space 122.
The model file names no subsystems; reactions are grouped by the subsystem or pathway that their identifiers have in BiGG, VMH, KEGG or MetaCyc, so a group may be only a fragment of its pathway.

Subsystems (reactions, genes):
- Exchange and demand reactions: 120, 0
- Transport, Inner Membrane: 96, 38
- Cell Envelope Biosynthesis: 94, 34
- Cofactor and Prosthetic Group Biosynthesis: 90, 78
- Nucleotide Salvage Pathway: 87, 41
- Alternate Carbon Metabolism: 79, 65
- Glycerophospholipid metabolism: 74, 12
- Transport: 59, 53
- Membrane Lipid Metabolism: 52, 19
- Transport, extracellular: 32, 21
- Transport, Outer Membrane Porin: 31, 0
- Inorganic Ion Transport and Metabolism: 28, 15
- Arginine and proline metabolism: 26, 28
- Glycolysis / Gluconeogenesis: 22, 28
- Purine and Pyrimidine Biosynthesis: 21, 24
- Reactions with no subsystem: 21, 13
- Tyrosine, Tryptophan, and Phenylalanine Metabolism: 21, 18
- Valine, leucine, and isoleucine metabolism: 20, 15
- Methionine Metabolism: 20, 18
- Citric Acid Cycle: 14, 17
- Histidine metabolism: 14, 15
- Oxidative Phosphorylation: 14, 23
- Threonine and Lysine Metabolism: 13, 18
- Folate Metabolism: 13, 14
- Glycine and Serine Metabolism: 11, 13
- Cysteine Metabolism: 9, 12
- Pentose phosphate pathway: 9, 11
- 4 hydroxyphenylacetate catabolism: 8, 6
- Pyruvate metabolism: 8, 7
- Transport, Outer Membrane: 7, 0
- Carbohydrates and related molecules: 7, 4
- Amino acids and related molecules: 7, 5
- PHAs Metabolism: 6, 0
- Lysine metabolism: 6, 6
- Glutamate metabolism: 5, 9
- Anaplerotic Reactions: 5, 6
- Lipids: 4, 1
- Alanine and Aspartate Metabolism: 4, 5
- Redox Metabolism: 4, 4
- Sulfur metabolism: 4, 3
- Methylglyoxal Metabolism: 4, 6
- Glycine, serine and threonine metabolism: 4, 3
- Aromatic Compound degradation: 4, 1
- Polyprenyl Metabolism: 4, 1
- Glycine, serine, alanine, and threonine metabolism: 4, 3
- Fatty Acid Degradation: 3, 3
- Butanoate metabolism: 3, 1
- Nucleotide Metabolism: 3, 3
- Murein Recycling: 3, 0
- TCA cycle: 3, 3
- Amino Acid Metabolism: 3, 5
- Glycerolipid metabolism: 3, 5
- Other Amino Acid Metabolism: 3, 2
- Fatty acid activation: 3, 2
- Fatty Acid Metabolism: 3, 1
- Galactose metabolism: 3, 1
- Murein Biosynthesis: 3, 2
- Propanoate metabolism: 2, 2
- Aromatic Compounds Degradation, Toluene Pathway: 2, 2
- Riboflavin metabolism: 2, 2
- Glyoxylate and dicarboxylate metabolism: 2, 3
- Purine metabolism: 2, 2
- Glutathione metabolism: 2, 3
- Tyrosine metabolism: 2, 3
- Central Metabolism: 2, 3
- Vitamins and Cofactor Biosynthesis: 2, 2
- Sugar Metabolism: 2, 2
- Biomass and maintenance functions: 2, 3
- Gluconeogenesis: 2, 2
- Respiration: 2, 2
- Benzoate degradation: 1, 1
- Urea cycle and metabolism of amino groups: 1, 1
- Aromatic Compounds Degradation, B Ketoadipate pathway: 1, 0
- Aminosugars metabolism: 1, 1
- Nucleotides and nucleic acids: 1, 0
- IMP Biosynthesis: 1, 3
- Starch metabolism: 1, 1
- beta-Alanine metabolism: 1, 0
- ATP-driven transport: 1, 3
- Alternate Carbon and Nitrogen source, Amines and Polyamines Metabolism: 1, 1
- Pyrimidine metabolism: 1, 1
- Secondary transporters: 1, 0
- Folate biosynthesis: 1, 1
- UTP/CTP de novo Synthesis: 1, 1
- Phenylacetyl-CoA pathway: 1, 3
- Valine, leucine and isoleucine degradation: 1, 0
- Fructose and mannose metabolism: 1, 0
- One carbon pool by folate: 1, 2
- Membrane Metabolism: 1, 0
- Glyoxylate Metabolism: 1, 1
- Nitrogen metabolism: 1, 1
- Glycogen Metabolism: 1, 1
- Channel-type facilitator: 1, 4
- Starch and sucrose metabolism: 1, 1
- Inositol phosphate metabolism: 1, 1
- 1 2 Propanediol Catabolism: 1, 1
- Inositol Metabolism: 1, 1
- Nicotinate and nicotinamide metabolism: 1, 1
- Other: 1, 0
- Photorespiration/Glyoxylate Degredation: 1, 0
- Phenylalanine metabolism: 1, 5
- CoA Biosynthesis: 1, 1
- Vitamin B6 metabolism: 1, 1
- Pyridoxine Metabolism: 1, 1
- Cofactor Metabolism: 1, 1
- Oxidoreduction of electron transfer metabolites: 1, 1
- Phosphate and sulfur: 1, 0
- Lipopolysaccharide biosynthesis: 1, 1
- Cofactor and Prosthetic Group Metabolism: 1, 4
- Tryptophan metabolism: 1, 2

Biomass reaction Biomass reaction: 0.000215957 10-Formyltetrahydrofolate + 0.497466 L-Alanine + 0.000215957 S-Adenosyl-L-methionine + 0.286451 L-Arginine + 0.233442 L-Asparagine + 0.233442 L-Aspartate + 52.4155 ATP + 0.00504062 Calcium + 0.00504062 Chloride + 0.000557809 Coenzyme A + 9.68419e-05 Co2+ + 0.129292 CTP + 0.000686609 Cu2+ + 0.0886878 L-Cysteine + 0.0253397 DATP + 0.0261638 DCTP + 0.0261638 DGTP + 0.0253397 DTTP + 0.000215957 Flavin adenine dinucleotide oxidized + 0.00650293 Fe2+ + 0.00756142 Fe3+ + 0.254849 L-Glutamine + 0.254849 L-Glutamate + 0.59329 Glycine + 0.208303 GTP + 47.0666 H2O + 0.0917461 L-Histidine + 0.281354 L-Isoleucine + 0.189029 Potassium + 0.436303 L-Leucine + 0.332324 L-Lysine + 0.148832 L-Methionine + 0.00840103 Magnesium + 0.000215957 5,10-Methylenetetrahydrofolate + 0.000669178 Mn2+ + 9.68419e-05 Menaquinol 8 + 0.00177318 Nicotinamide adenine dinucleotide + 0.000432883 Nicotinamide adenine dinucleotide phosphate + 0.179414 L-Phenylalanine + 0.214074 L-Proline + 0.000215957 Pyridoxal 5'-phosphate + 0.000215957 Riboflavin + 0.208977 L-Serine + 0.004201 Sulfate + 0.000215957 5,6,7,8-Tetrahydrofolate + 0.000215957 Thiamine diphosphate + 0.245675 L-Threonine + 0.0550478 L-Tryptophan + 0.133541 L-Tyrosine + 0.0968419 Undecaprenyl-diphospho-N-acetylmuramoyl-(N-acetylglucosamine)-L-ala-D-glu-meso-2,6-diaminopimeloyl-D-ala-D-ala + 0.139553 UTP + 0.409798 L-Valine + 0.000330231 Zinc => 52.2462 ADP + 52.2462 H+ + 52.242 Phosphate + 0.749462 Diphosphate